EMBL GEMs Photobacterium sanctipauli A 394: Anaplerotic Reactions
Organism: Photobacterium sanctipauli A 394
7 reactions and 12 genes.
The model file names no subsystems; reactions are grouped by the subsystem or pathway that their identifiers have in BiGG, VMH, KEGG or MetaCyc, so a group may be only a fragment of its pathway.

reaction | equation | compartment | EC | gene rule | PMID
Isocitrate lyase | Isocitrate => Glyoxylate + Succinate | cytosol | 4.1.3.1 | WP_036817755.1 | -
Malate synthase | Acetyl-CoA + Glyoxylate + H2O => Coenzyme A + H+ + L-Malate | cytosol | 2.3.3.9 | WP_036817753.1 | -
Malic enzyme (NAD) | L-Malate + Nicotinamide adenine dinucleotide => CO2 + Nicotinamide adenine dinucleotide - reduced + Pyruvate | cytosol | 1.1.1.39 | WP_036816598.1 or WP_036817671.1 or WP_036830931.1 | -
Inorganic diphosphatase | H2O + Diphosphate => H+ + 2 Phosphate | cytosol | 3.6.1.1 | WP_036820075.1 or WP_036827516.1 or WP_036832425.1 or WP_036832542.1 or WP_081879135.1 | -
Inorganic triphosphatase | H2O + Inorganic triphosphate => H+ + Phosphate + Diphosphate | cytosol | 3.6.1.25 | WP_036832425.1 or WP_036832542.1 | -
Phosphoenolpyruvate carboxylase | CO2 + H2O + Phosphoenolpyruvate => H+ + Oxaloacetate + Phosphate | cytosol | 4.1.1.31 | WP_036824936.1 | -
Phosphoenolpyruvate carboxykinase | ATP + Oxaloacetate => ADP + CO2 + Phosphoenolpyruvate | cytosol | 4.1.1.49 | WP_036820881.1 | -